Organism: Aquipseudomonas guryensis. Proteins placed by automatic annotation (unreviewed entries).

Member: 6-carboxytetrahydropterin synthase (EC 4.1.2.50). Genes: queD (H3H45_19950, A0A7W4DF90)
  7,8-dihydroneopterin 3'-triphosphate + H2O = 6-carboxy-5,6,7,8-tetrahydropterin + triphosphate + acetaldehyde + 2 H(+) [RHEA:27966]
Member: 7-carboxy-7-deazaguanine synthase (EC 4.3.99.3). Genes: queE (H3H45_18385, A0A7W4H551)
  6-carboxy-5,6,7,8-tetrahydropterin + H(+) = 7-carboxy-7-carbaguanine + NH4(+) [RHEA:27974]
Member: 7-cyano-7-deazaguanine synthase (EC 6.3.4.20). Genes: queC (H3H45_18380, A0A7W4H566)
  7-carboxy-7-carbaguanine + NH4(+) + 2 ATP = 7-cyano-7-carbaguanine + 2 AMP + 2 diphosphate + 2 H(+) [RHEA:27982]

Pathway: 7-cyano-7-deazaguanine biosynthesis (purine metabolism) in Aquipseudomonas guryensis.
